Disease: hippocampal atrophy
Species: Mus musculus
Database: Rat Genome Database disease ontology annotations
Description: This is a decrease in the size of the hippocampus as a result of some external stress or disease.
Identifier: DOID:9004947
Synonyms: atrophy of hippocampus
Parent terms: is a Atrophy; is a brain disease
Evidence codes: ISO sequence orthology

Genes annotated directly (2):
- Hdac6 (histone deacetylase 6): treatment, ISO PMID:31432127
- Sqstm1 (sequestosome 1): ISO from ClinVar PMID:25741868
